A KEGG organism pathway
Organism: Xanthomonas vasicola pv. vasculorum (Prokaryotes > Bacteria > other Gammaproteobacteria > Xanthomonas)
Derived from the reference map by orthology, which does not show that the pathway is active here.

[Reactions]
* 2-Oxo-2,3-dihydrofuran-5-acetate => 3-Oxoadipate. 2-Oxo-2,3-dihydrofuran-5-acetate + H2O <=> 3-Oxoadipate (R02991, EC 3.1.1.24). Catalysed by 3-oxoadipate enol-lactonase: pcaD (C7V42_01830).
* 2-Hydroxy-2,4-pentadienoate => 4-Hydroxy-2-oxopentanoate. 2-Hydroxy-2,4-pentadienoate + H2O <=> 4-Hydroxy-2-oxopentanoate (R02601, EC 4.2.1.80). Catalysed by 2-keto-4-pentenoate hydratase: C7V42_00590.
* 3-Oxoadipyl-CoA => Succinyl-CoA + Acetyl-CoA. Succinyl-CoA + Acetyl-CoA <=> CoA + 3-Oxoadipyl-CoA (R00829, EC 2.3.1.16, 2.3.1.174). Catalysed by acetyl-CoA acyltransferase: C7V42_11880; 3-oxoadipyl-CoA thiolase: pcaF (C7V42_01810).
* 3,4-Dihydroxybenzoate => 3-Carboxy-cis,cis-muconate. 3,4-Dihydroxybenzoate + Oxygen <=> 3-Carboxy-cis,cis-muconate (R01631, EC 1.13.11.3). Catalysed by protocatechuate 3,4-dioxygenase, alpha subunit: pcaG (C7V42_01820); protocatechuate 3,4-dioxygenase, beta subunit: pcaH (C7V42_01815).
* 3-Carboxy-cis,cis-muconate => 2-Carboxy-2,5-dihydro-5-oxofuran-2-acetate. 2-Carboxy-2,5-dihydro-5-oxofuran-2-acetate <=> 3-Carboxy-cis,cis-muconate (R03307, EC 5.5.1.2). Catalysed by 3-carboxy-cis,cis-muconate cycloisomerase: C7V42_01825.
* 2-Carboxy-2,5-dihydro-5-oxofuran-2-acetate <=> 2-Oxo-2,3-dihydrofuran-5-acetate. 2-Carboxy-2,5-dihydro-5-oxofuran-2-acetate <=> 2-Oxo-2,3-dihydrofuran-5-acetate + CO2 (R03470, EC 4.1.1.44). Catalysed by 4-carboxymuconolactone decarboxylase: pcaC (C7V42_01835).
* 4-Hydroxybenzoate <=> 3,4-Dihydroxybenzoate. 4-Hydroxybenzoate + Oxygen + NADPH + H+ <=> 3,4-Dihydroxybenzoate + NADP+ + H2O (R01298, EC 1.14.13.2). Catalysed by p-hydroxybenzoate 3-monooxygenase: pobA (C7V42_01760).
* 3-Hydroxypimeloyl-CoA => 3-Oxopimeloyl-CoA. 3-Hydroxypimeloyl-CoA + NAD+ <=> 3-Oxopimeloyl-CoA + NADH + H+ (R05305, EC 1.1.1.35). Catalysed by 3-hydroxyacyl-CoA dehydrogenase / enoyl-CoA hydratase / 3-hydroxybutyryl-CoA epimerase: C7V42_07140; 3-hydroxyacyl-CoA dehydrogenase: C7V42_11875.
* 3-Oxopimeloyl-CoA => Glutaryl-CoA. 3-Oxopimeloyl-CoA + CoA <=> Glutaryl-CoA + Acetyl-CoA (R05586, EC 2.3.1.16). Catalysed by acetyl-CoA acyltransferase: C7V42_11880.
* Glutaryl-CoA => Crotonoyl-CoA. Glutaryl-CoA + Electron-transferring flavoprotein <=> Crotonoyl-CoA + Reduced electron-transferring flavoprotein + CO2 (R02488, EC 1.3.8.6). Catalysed by glutaryl-CoA dehydrogenase: C7V42_08035.
* Crotonoyl-CoA => (S)-3-Hydroxybutanoyl-CoA. (S)-3-Hydroxybutanoyl-CoA <=> Crotonoyl-CoA + H2O (R03026, EC 4.2.1.17). Catalysed by 3-hydroxyacyl-CoA dehydrogenase / enoyl-CoA hydratase / 3-hydroxybutyryl-CoA epimerase: C7V42_07140.
* Acetoacetyl-CoA => Acetyl-CoA. 2 Acetyl-CoA <=> CoA + Acetoacetyl-CoA (R00238, EC 2.3.1.16, 2.3.1.9). Catalysed by acetyl-CoA C-acetyltransferase: C7V42_00885, C7V42_07305; acetyl-CoA acyltransferase: C7V42_11880.

[Compounds on the reference map, across all species]
Pyruvate; Acetyl-CoA; Oxaloacetate; Acetaldehyde; Catechol; Succinyl-CoA; Phenol; 4-Hydroxybenzoate; Benzoate; 2,3-Dihydroxybenzoate; 3,4-Dihydroxybenzoate; Acetoacetyl-CoA; Benzoyl-CoA; Glutaryl-CoA; Hydroquinone; 3-Hydroxybenzoate; 2-Hydroxy-2,4-pentadienoate; 2,5-Dihydroxybenzoate; 2-Hydroxymuconate semialdehyde; 3-Oxoadipate; Crotonoyl-CoA; Pimeloyl-CoA; (S)-3-Hydroxybutanoyl-CoA; 3-Carboxy-cis,cis-muconate; 2-Carboxy-2,5-dihydro-5-oxofuran-2-acetate; Benzene; Resorcinol; 2-Maleylacetate; 3-Oxoadipyl-CoA; Glutaconyl-1-CoA; cis,cis-Muconate; 2-Hydroxymuconate; 4-Methoxybenzoate; Benzene-1,2,4-triol; 4-Hydroxybenzoyl-CoA; gamma-Oxalocrotonate; 2-Oxo-2,3-dihydrofuran-5-acetate; 4-Hydroxy-2-oxopentanoate; 2-Pyrone-4,6-dicarboxylate; 3-Hydroxy-cis,cis-muconate; cis-1,2-Dihydrobenzene-1,2-diol; 4-Carboxy-4-hydroxy-2-oxoadipate; (1E,3E)-4-Hydroxybuta-1,3-diene-1,2,4-tricarboxylate; (1E)-4-Oxobut-1-ene-1,2,4-tricarboxylate; 3-Carboxy-2-hydroxymuconate semialdehyde; 4-Carboxy-2-hydroxymuconate semialdehyde; 3-Carboxy-2,5-dihydro-5-oxofuran-2-acetate; 2-Hydroxy-2-hydropyrone-4,6-dicarboxylate; Parapyruvate; 4-Methylene-2-oxoglutarate; (1R,6S)-1,6-Dihydroxycyclohexa-2,4-diene-1-carboxylate; Cyclohexa-1,5-diene-1-carbonyl-CoA; 2-Aminobenzenesulfonate; 3-Sulfocatechol; 3-Hydroxypimeloyl-CoA; 3-Oxopimeloyl-CoA; 6-Carboxyhex-2-enoyl-CoA; 6-Hydroxycyclohex-1-ene-1-carbonyl-CoA; Cyclohexa-2,5-diene-1-carbonyl-CoA; Cyclohexa-1,4-diene-1-carbonyl-CoA; Cyclohex-1-ene-1-carbonyl-CoA; 2-Hydroxycyclohexane-1-carbonyl-CoA; 2-Oxocyclohexane-1-carbonyl-CoA; 6-Oxocyclohex-1-ene-1-carbonyl-CoA; Cyclohexane-1-carboxylate; Cyclohexane-1-carbonyl-CoA; 5-Carboxy-2-pentenoyl-CoA; (S)-5-Oxo-2,5-dihydrofuran-2-acetate; 3,4-Didehydroadipyl-CoA; 3,4-Didehydroadipyl-CoA semialdehyde; 2,3-Epoxy-2,3-dihydrobenzoyl-CoA; 2,6-Dihydroxybenzoate

The pathway described above: Benzoate degradation - Xanthomonas vasicola pv. vasculorum
KEGG pathway xva00362
Class: Metabolism > Xenobiotics biodegradation and metabolism

[Related pathways]
* Glycolysis / Gluconeogenesis; Citrate cycle (TCA cycle); Tyrosine metabolism; Phenylalanine metabolism; Chlorocyclohexane and chlorobenzene degradation; Aminobenzoate degradation; Folate biosynthesis
